# RNA processing > RNA modification > tRNA methylation > TRM8-TRM82 tRNA guanosine-methyltransferase complex > component TRM8

Organism: Trifolium pratense
Source: MapMan bin assignment (PLAZA 5.0)

Genes assigned to this bin (1):
- TPR.G1368

Identifier: 16.5.7.3.1
Parent bin: RNA processing > RNA modification > tRNA methylation > TRM8-TRM82 tRNA guanosine-methyltransferase complex
